Malonyl-CoA biosynthesis in Mastigocoleus testarum BC008

Class: Lipid metabolism. Proteins placed by automatic annotation (unreviewed entries).

Sub-pathway: malonyl-CoA from acetyl-CoA
Step 1 of 1: biotin carboxylase (EC 6.3.4.14). Genes: BC008_39970 (A0A0V7ZJS3)
  N(6)-biotinyl-L-lysyl-[protein] + hydrogencarbonate + ATP = N(6)-carboxybiotinyl-L-lysyl-[protein] + ADP + phosphate + H(+) [RHEA:13501]
Step 1 of 1: acetyl-CoA carboxytransferase (EC 2.1.3.15). Genes: accA (BC008_11850, A0A0V7ZET3), accD (BC008_36395, A0A0V7ZZ48)
  N(6)-carboxybiotinyl-L-lysyl-[protein] + acetyl-CoA = N(6)-biotinyl-L-lysyl-[protein] + malonyl-CoA [RHEA:54728]
